# C5-Branched dibasic acid metabolism - Shewanella aestuarii
KEGG pathway saes00660
Organism: Shewanella aestuarii (Prokaryotes > Bacteria > other Gammaproteobacteria > Shewanella)
Derived from the reference map by orthology, which does not show that the pathway is active here.
Class: Metabolism > Carbohydrate metabolism

## Reactions
  (R)-2-Methylmalate <=> 2-Methylmaleate. (R)-2-Methylmalate <=> 2-Methylmaleate + H2O (R03896, EC 4.2.1.35). Catalysed by 3-isopropylmalate/(R)-2-methylmalate dehydratase large subunit: leuC (HBH39_01240); 3-isopropylmalate/(R)-2-methylmalate dehydratase small subunit: leuD (HBH39_01245).
  2-Methylmaleate <=> D-erythro-3-Methylmalate. 2-Methylmaleate + H2O <=> D-erythro-3-Methylmalate (R03898, EC 4.2.1.35). Catalysed by 3-isopropylmalate/(R)-2-methylmalate dehydratase large subunit: leuC; 3-isopropylmalate/(R)-2-methylmalate dehydratase small subunit: leuD.
  Pyruvate => (S)-2-Acetolactate. (S)-2-Acetolactate + CO2 <=> 2 Pyruvate (R00226, EC 2.2.1.6). Catalysed by acetolactate synthase I/II/III large subunit: HBH39_06035, HBH39_15970; acetolactate synthase I/III small subunit: ilvN (HBH39_06030); acetolactate synthase II small subunit: ilvM (HBH39_15965).
  Itaconate <=> Itaconyl-CoA. ATP + Itaconate + CoA <=> ADP + Orthophosphate + Itaconyl-CoA (R02404, EC 6.2.1.5). Catalysed by succinyl-CoA synthetase alpha subunit: sucD (HBH39_10030); succinyl-CoA synthetase beta subunit: sucC (HBH39_10035).
